Organism: Zea mays CML277
Source: MaizeGDB_E2P2_CML277 E2P2 pathway table (computationally predicted pathway/genome database)

Reaction steps:
1. glutathione + RX => a glutathione-S-conjugate + HX (EC 2.5.1.18)
   enzyme: glutathione transferase, encoded by Zm00024ab003000, Zm00024ab003010, Zm00024ab003020, Zm00024ab003030, Zm00024ab003170, Zm00024ab021870, Zm00024ab021890, Zm00024ab021900, Zm00024ab021910, Zm00024ab021930, Zm00024ab021940, Zm00024ab021950, Zm00024ab021960, Zm00024ab021990, Zm00024ab022010, Zm00024ab022690, Zm00024ab022700, Zm00024ab022740, Zm00024ab022760, Zm00024ab033490, Zm00024ab043150, Zm00024ab048860, Zm00024ab051330, Zm00024ab052630, Zm00024ab055650, Zm00024ab060730, Zm00024ab066370, Zm00024ab067180, Zm00024ab083660, Zm00024ab086630, Zm00024ab087060, Zm00024ab099840, Zm00024ab104540, Zm00024ab115910, Zm00024ab131720, Zm00024ab134030, Zm00024ab140890, Zm00024ab142530, Zm00024ab143710, Zm00024ab143730, Zm00024ab143740, Zm00024ab143750, Zm00024ab143760, Zm00024ab143780, Zm00024ab143790, Zm00024ab143800, Zm00024ab143810, Zm00024ab144850, Zm00024ab145600, Zm00024ab147230, Zm00024ab154710, Zm00024ab157080, Zm00024ab158840, Zm00024ab159580, Zm00024ab165190, Zm00024ab170360, Zm00024ab170400, Zm00024ab176540, Zm00024ab179450, Zm00024ab186230, Zm00024ab194420, Zm00024ab197960, Zm00024ab198990, Zm00024ab201090, Zm00024ab208300, Zm00024ab208600, Zm00024ab222020, Zm00024ab222030, Zm00024ab226550, Zm00024ab244330, Zm00024ab248320, Zm00024ab260650, Zm00024ab261110, Zm00024ab261130, Zm00024ab271140, Zm00024ab279060, Zm00024ab282450, Zm00024ab282530, Zm00024ab285100, Zm00024ab286260, Zm00024ab286660, Zm00024ab289720, Zm00024ab293400, Zm00024ab294430, Zm00024ab305590, Zm00024ab322310, Zm00024ab327890, Zm00024ab327900, Zm00024ab335880, Zm00024ab341300, Zm00024ab352780, Zm00024ab363220, Zm00024ab364260, Zm00024ab364660, Zm00024ab365620, Zm00024ab370230, Zm00024ab378410, Zm00024ab385750, Zm00024ab393250, Zm00024ab401880, Zm00024ab404880, Zm00024ab411350, Zm00024ab411360, Zm00024ab413460, Zm00024ab413470, Zm00024ab415560, Zm00024ab420470, Zm00024ab423210, Zm00024ab427990, Zm00024ab429120, Zm00024ab443450
2. a glutathione-S-conjugate [in] + ATP [in] + H2O [in] => a glutathione-S-conjugate [out] + ADP [in] + phosphate [in] + H+ [in] (EC 7.6.2.3; location: out to in, vacuolar membrane)
   no enzyme is linked to this step in the database
3. a glutathione-S-conjugate + H2O => an (L-cysteinylglycine)-S-conjugate + L-glutamate (EC 3.4.19.13)
   enzyme: glutathione gamma-glutamate hydrolase, encoded by Zm00024ab082230, Zm00024ab343030, Zm00024ab344730
4. an (L-cysteinylglycine)-S-conjugate + H2O => an L-cysteine-S-conjugate + glycine (EC 3.4.13.23)
   no enzyme is linked to this step in the database
5. an L-cysteine-S-conjugate + H2O => a thiol + pyruvate + ammonium (EC 4.4.1.13)
   no enzyme is linked to this step in the database
6. S-adenosyl-L-methionine + a thiol => S-adenosyl-L-homocysteine + a methyl thioether + H+ (EC 2.1.1.9)
   no enzyme is linked to this step in the database
7. a glutathione-S-conjugate + H2O => a [γ-glutamyl-L-cysteine]-S-conjugate + glycine (EC 3.4.17.25)
   no enzyme is linked to this step in the database
   follows step 1
8. a [γ-glutamyl-L-cysteine]-S-conjugate + H2O => an L-cysteine-S-conjugate + L-glutamate (EC 3.4.13)
   no enzyme is linked to this step in the database
9. an L-cysteine-S-conjugate + malonyl-CoA => an N-malonyl-L-cysteine-S-conjugate + coenzyme A + H+ (EC 2.3.1)
   no enzyme is linked to this step in the database
   follows step 4

Genes (114): Zm00024ab003000, Zm00024ab003010, Zm00024ab003020, Zm00024ab003030, Zm00024ab003170, Zm00024ab021870, Zm00024ab021890, Zm00024ab021900, Zm00024ab021910, Zm00024ab021930, Zm00024ab021940, Zm00024ab021950, Zm00024ab021960, Zm00024ab021990, Zm00024ab022010, Zm00024ab022690, Zm00024ab022700, Zm00024ab022740, Zm00024ab022760, Zm00024ab033490, Zm00024ab043150, Zm00024ab048860, Zm00024ab051330, Zm00024ab052630, Zm00024ab055650, Zm00024ab060730, Zm00024ab066370, Zm00024ab067180, Zm00024ab083660, Zm00024ab086630, Zm00024ab087060, Zm00024ab099840, Zm00024ab104540, Zm00024ab115910, Zm00024ab131720, Zm00024ab134030, Zm00024ab140890, Zm00024ab142530, Zm00024ab143710, Zm00024ab143730, Zm00024ab143740, Zm00024ab143750, Zm00024ab143760, Zm00024ab143780, Zm00024ab143790, Zm00024ab143800, Zm00024ab143810, Zm00024ab144850, Zm00024ab145600, Zm00024ab147230, Zm00024ab154710, Zm00024ab157080, Zm00024ab158840, Zm00024ab159580, Zm00024ab165190, Zm00024ab170360, Zm00024ab170400, Zm00024ab176540, Zm00024ab179450, Zm00024ab186230, Zm00024ab194420, Zm00024ab197960, Zm00024ab198990, Zm00024ab201090, Zm00024ab208300, Zm00024ab208600, Zm00024ab222020, Zm00024ab222030, Zm00024ab226550, Zm00024ab244330, Zm00024ab248320, Zm00024ab260650, Zm00024ab261110, Zm00024ab261130, Zm00024ab271140, Zm00024ab279060, Zm00024ab282450, Zm00024ab282530, Zm00024ab285100, Zm00024ab286260, Zm00024ab286660, Zm00024ab289720, Zm00024ab293400, Zm00024ab294430, Zm00024ab305590, Zm00024ab322310, Zm00024ab327890, Zm00024ab327900, Zm00024ab335880, Zm00024ab341300, Zm00024ab352780, Zm00024ab363220, Zm00024ab364260, Zm00024ab364660, Zm00024ab365620, Zm00024ab370230, Zm00024ab378410, Zm00024ab385750, Zm00024ab393250, Zm00024ab401880, Zm00024ab404880, Zm00024ab411350, Zm00024ab411360, Zm00024ab413460, Zm00024ab413470, Zm00024ab415560, Zm00024ab420470, Zm00024ab423210, Zm00024ab427990, Zm00024ab429120, Zm00024ab443450, Zm00024ab082230, Zm00024ab343030, Zm00024ab344730

Pathway name: glutathione-mediated detoxification II

Identifier: PWY-6842
Pathway class: Detoxification
Evidence in the reference record: experimental
References: PMID 18522943

Summary (from the reference record of this pathway):
Glutathion plays an important role in cellular redox control and detoxification of heavy metals, electrophilic xenobiotics, and toxic side products of normal plant metabolism. The detoxification process starts with the formation of glutathione conjugates (GS-conjugates). This occurs in the cytosol. The subsequent degradation of GS-conjugates may occur in either cytosol or vacuole. In Arabidopsis, the degradation routes are different in the two subcellular locations. In the vacuole, the initial step of GS-conjugates degradation is catalyzed by γ-glutamyl transpeptidase, which removes the N-terminal glutamate residue [PMID 17561001]. This is also found to be the case in GS-conjugates degradation in human and animals. In the cytosol, however, the process starts with removal of the C-terminal glycine [PMID 12620355]. So far this is only found in higher plants. Nonetheless, both routes lead to the common intermediate Cys-S-conjugates. Less is known about further degradation of Cys-S-conjugates. A major enzyme activity has been detected in an Arabidopsis cell culture that is involved in malonylation of Cys-S-conjugates to form N-malonyl-Cys-S-conjugates [PMID 18522943]. In contrast, in human and animals, Cys-S-conjugates are acetylated to form N-acetyl-Cys-S-conjugates. In the Arabidopsis cell culture, a small portion of Cys-S-conjugates were converted to methyl thiolethers by the concerted action of a C-S lyase and a methyltransferase [PMID 18522943].
